# Pseudonocardia dioxanivorans CB1190

Carbohydrate-active enzymes of this genome, by CAZy family (locus or protein name [GenBank protein]).
Taxonomy ID: 675635
Lineage: cellular organisms; Bacteria; Bacillati; Actinomycetota; Actinomycetes; Pseudonocardiales; Pseudonocardiaceae; Pseudonocardia; Pseudonocardia benzenivorans
Glycoside Hydrolases (GH) in 33 proteins; GlycosylTransferases (GT) in 63 proteins; Polysaccharide Lyases (PL) in 4 proteins; Carbohydrate Esterases (CE) in 11 proteins; Carbohydrate-Binding Modules (CBM) in 8 proteins

GH3
  Psed_1572 [AEA23810.1]
GH13
  Psed_1729 [AEA23964.1]
  Psed_2879 [AEA25079.1]
  Psed_4063 [AEA26226.1]
  Psed_4802 [AEA26948.1]
  Psed_1730 [AEA23965.1]
GH15
  Psed_5924 [AEA28046.1]
  Psed_6030 [AEA28144.1]
  Psed_6417 [AEA28511.1]
GH16
  Psed_5691 [AEA27818.1]
  Psed_6074 [AEA28182.1]
GH18
  Psed_0573 [AEA22837.1]
GH57
  Psed_1754 [AEA23989.1]
GH65
  Psed_3146 [AEA25342.1]
GH76
  Psed_6528 [AEA28617.1]
GH77
  Psed_0544 [AEA22808.1]
GH184
  Psed_6959 [AEA29022.1]
  Psed_6559 [AEA28647.1]
  Psed_6579 [AEA28667.1]
  Psed_0315 [AEA22588.1]
  Psed_6742 [AEA28823.1]
GHnc
  Psed_0835 [AEA23090.1]
  Psed_1173 [AEA23419.1]
  Psed_1220 [AEA23466.1]
  Psed_6751 [AEA28832.1]
  Psed_6587 [AEA28675.1]
GHnc+CBM50
  Psed_5732 [AEA27859.1]
  Psed_5736 [AEA27863.1]
GT1
  Psed_6181 [AEA28283.1]
  Psed_1943 [AEA24174.1]
  Psed_3883 (fragment) [AEA26051.1]
  Psed_5191 [AEA27328.1]
GT2
  Psed_0187 [AEA22462.1]
  Psed_0188 [AEA22463.1]
  Psed_0206 [AEA22481.1]
  Psed_1857 [AEA24091.1]
  Psed_1880 [AEA24114.1]
  Psed_1884 [AEA24118.1]
  Psed_3276 [AEA25466.1]
  Psed_5033 [AEA27171.1]
  Psed_5214 [AEA27351.1]
  Psed_5325 [AEA27459.1]
  Psed_5694 [AEA27821.1]
  Psed_5941 [AEA28063.1]
  Psed_0180 [AEA22455.1]
  Psed_0182 [AEA22457.1]
  Psed_2399 [AEA24604.1]
  Psed_5212 [AEA27349.1]
  Psed_5677 [AEA27804.1]
GT4
  Psed_1025 [AEA23276.1]
  Psed_1406 [AEA23646.1]
  Psed_1742 [AEA23977.1]
  Psed_1849 (frameshift) [AEA24083.1]
  Psed_1854 [AEA24088.1]
  Psed_1878 [AEA24112.1]
  Psed_2335 [AEA24545.1]
  Psed_2765 [AEA24965.1]
  Psed_2830 [AEA25030.1]
  Psed_3514 [AEA25689.1]
  Psed_3609 [AEA25780.1]
  Psed_5572 [AEA27701.1]
  Psed_5573 [AEA27702.1]
  Psed_5645 [AEA27773.1]
  Psed_6279 [AEA28379.1]
  Psed_1872 [AEA24106.1]
  Psed_1881 [AEA24115.1]
  Psed_3663 [AEA25833.1]
  Psed_5859 [AEA27983.1]
GT20
  Psed_6091 [AEA28194.1]
GT28
  Psed_2806 [AEA25006.1]
  Psed_4820 [AEA26966.1]
  Psed_4865 [AEA27009.1]
  Psed_3684 [AEA25854.1]
GT35
  Psed_1731 [AEA23966.1]
GT39
  Psed_0826 [AEA23081.1]
GT51
  Psed_2439 [AEA24643.1]
  Psed_3618 [AEA25789.1]
  Psed_6492 [AEA28581.1]
  Psed_6661 [AEA28749.1]
  Psed_3637 [AEA25808.1]
GT53
  Psed_0189 [AEA22464.1]
GT81
  Psed_1018 [AEA23269.1]
GT87
  Psed_3865 [AEA26033.1]
GT119
  Psed_2805 [AEA25005.1]
  Psed_0056 [AEA22336.1]
  Psed_0117 [AEA22394.1]
  Psed_4870 [AEA27014.1]
GT121
  Psed_1876 [AEA24110.1]
GTnc
  Psed_4910 [AEA27052.1]
PL12
  Psed_1851 [AEA24085.1]
PLnc
  Psed_1865 [AEA24099.1]
  Psed_3881 [AEA26049.1]
  Psed_5899 [AEA28023.1]
CE3
  Psed_5289 [AEA27423.1]
CE4
  Psed_4166 [AEA26329.1]
  Psed_4175 [AEA26338.1]
  Psed_4864 [AEA27008.1]
  Psed_2028 [AEA24255.1]
  Psed_5692 [AEA27819.1]
CE4+GT2
  Psed_0571 [AEA22835.1]
  Psed_0574 [AEA22838.1]
CE14
  Psed_0943 [AEA23195.1]
  Psed_1005 [AEA23256.1]
  Psed_1494 [AEA23733.1]
CBM48+GH13
  Psed_1725 [AEA23960.1]
  Psed_1733 [AEA23968.1]
  Psed_2634 [AEA24837.1]
  Psed_2878 [AEA25078.1]
  Psed_2880 [AEA25080.1]
CBMnc
  Psed_5938 [AEA28060.1]